Galactose metabolism - Nitratidesulfovibrio vulgaris Miyazaki F
KEGG pathway dvm00052
Organism: Nitratidesulfovibrio vulgaris Miyazaki F (Prokaryotes > Bacteria > Thermodesulfobacteriota > Nitratidesulfovibrio)
The steps and any description are KEGG's general ones. This genome's genes are matched to them by orthology.
Class: Metabolism > Carbohydrate metabolism

Reactions:
* UDP-alpha-D-galactose <=> UDP-glucose. UDP-glucose <=> UDP-alpha-D-galactose (R00291, EC 5.1.3.2). Catalysed by UDP-glucose 4-epimerase: DvMF_0137, DvMF_1854, DvMF_1899, DvMF_2922.
* D-Tagatose 6-phosphate <=> D-Tagatose 1,6-bisphosphate. D-Tagatose 6-phosphate + ATP <=> D-Tagatose 1,6-bisphosphate + ADP (R03236, EC 2.7.1.11). Catalysed by 6-phosphofructokinase 1: DvMF_0763.
* D-Tagatose 6-phosphate <=> D-Tagatose 1,6-bisphosphate. CTP + D-Tagatose 6-phosphate <=> CDP + D-Tagatose 1,6-bisphosphate (R03237, EC 2.7.1.11). Catalysed by 6-phosphofructokinase 1: DvMF_0763.
* D-Tagatose 6-phosphate <=> D-Tagatose 1,6-bisphosphate. UTP + D-Tagatose 6-phosphate <=> UDP + D-Tagatose 1,6-bisphosphate (R03238, EC 2.7.1.11). Catalysed by 6-phosphofructokinase 1: DvMF_0763.
* D-Tagatose 6-phosphate <=> D-Tagatose 1,6-bisphosphate. ITP + D-Tagatose 6-phosphate <=> IDP + D-Tagatose 1,6-bisphosphate (R03239, EC 2.7.1.11). Catalysed by 6-phosphofructokinase 1: DvMF_0763.
* alpha-D-Glucose <=> alpha-D-Glucose 6-phosphate. ATP + alpha-D-Glucose <=> ADP + alpha-D-Glucose 6-phosphate (R01786, EC 2.7.1.2). Catalysed by glucokinase: DvMF_0900.
* D-Glucose 1-phosphate <=> UDP-glucose. UTP + D-Glucose 1-phosphate <=> Diphosphate + UDP-glucose (R00289, EC 2.7.7.9). Catalysed by UTP--glucose-1-phosphate uridylyltransferase: DvMF_0060, DvMF_3172.
* D-Glucose 1-phosphate <=> alpha-D-Glucose 6-phosphate (R00959, EC 5.4.2.2). Catalysed by phosphoglucomutase: DvMF_0227; phosphomannomutase / phosphoglucomutase: DvMF_2673.

Modules complete in this genome:
* UDP-Galf biosynthesis, UDP-Glc => UDP-Galf (M01004)
